Protoporphyrin-IX biosynthesis in Cercospora zeae-maydis SCOH1-5

Class: Porphyrin-containing compound metabolism. Proteins placed by automatic annotation (unreviewed entries).

Sub-pathway: 5-aminolevulinate from glycine
Step 1 of 1: 5-aminolevulinate synthase (EC 2.3.1.37). Genes: CERZMDRAFT_42240 (A0A6A6FF91)
  succinyl-CoA + glycine + H(+) = 5-aminolevulinate + CO2 + CoA [RHEA:12921]

Sub-pathway: coproporphyrinogen-III from 5-aminolevulinate
Step 1 of 4: porphobilinogen synthase (EC 4.2.1.24). Genes: CERZMDRAFT_46019 (A0A6A6F9W7)
  2 5-aminolevulinate = porphobilinogen + 2 H2O + H(+) [RHEA:24064]
Step 2 of 4: hydroxymethylbilane synthase (EC 2.5.1.61). Genes: CERZMDRAFT_33531 (A0A6A6FTP2)
  4 porphobilinogen + H2O = hydroxymethylbilane + 4 NH4(+) [RHEA:13185]
Step 4 of 4: uroporphyrinogen decarboxylase (EC 4.1.1.37). Genes: CERZMDRAFT_116095 (A0A6A6FWX5)
  uroporphyrinogen III + 4 H(+) = coproporphyrinogen III + 4 CO2 [RHEA:19865]
  uroporphyrinogen I + 4 H(+) = coproporphyrinogen I + 4 CO2 [RHEA:31239]

Sub-pathway: protoporphyrin-IX from protoporphyrinogen-IX
Step 1 of 1: protoporphyrinogen oxidase (EC 1.3.3.4). Genes: CERZMDRAFT_39157 (A0A6A6FJX1)
  protoporphyrinogen IX + 3 O2 = protoporphyrin IX + 3 H2O2 [RHEA:25576]

Not placed at a step:
Other members. Genes: CERZMDRAFT_53238 (A0A6A6EZG1), CERZMDRAFT_71863 (A0A6A6F0N2)
